L-methionine biosynthesis via de novo pathway in Acidithrix ferrooxidans

Class: Amino-acid biosynthesis. Proteins placed by automatic annotation (unreviewed entries).

Sub-pathway: L-homoserine from L-aspartate
Step 1 of 3: aspartate kinase (EC 2.7.2.4). Genes: ask (AXFE_24330, A0A0D8HFF9)
  L-aspartate + ATP = 4-phospho-L-aspartate + ADP [RHEA:23776]
Step 2 of 3: aspartate-semialdehyde dehydrogenase (EC 1.2.1.11). Genes: asd (AXFE_24320, A0A0D8HFN8)
  L-aspartate 4-semialdehyde + phosphate + NADP(+) = 4-phospho-L-aspartate + NADPH + H(+) [RHEA:24284]
Step 3 of 3: homoserine dehydrogenase (EC 1.1.1.3). Genes: hom (AXFE_11270, A0A0D8HJJ1)
  L-homoserine + NAD(+) = L-aspartate 4-semialdehyde + NADH + H(+) [RHEA:15757]
  L-homoserine + NADP(+) = L-aspartate 4-semialdehyde + NADPH + H(+) [RHEA:15761]

Sub-pathway: L-methionine from L-homocysteine (MetH route)
Step 1 of 1: methionine synthase (EC 2.1.1.13). Genes: metH (AXFE_07620, A0A0D8HKJ1)
  (6S)-5-methyl-5,6,7,8-tetrahydrofolate + L-homocysteine = (6S)-5,6,7,8-tetrahydrofolate + L-methionine [RHEA:11172]

Sub-pathway: O-acetyl-L-homoserine from L-homoserine
Step 1 of 1: homoserine O-acetyltransferase (EC 2.3.1.31). Genes: metX (AXFE_01040, A0A0D8HMT0)
  L-homoserine + acetyl-CoA = O-acetyl-L-homoserine + CoA [RHEA:13701]
